Target: Prkd1
Organism: Rattus norvegicus (translated from human by orthology)
Identifier: Q9WTQ1
Protein name: Serine/threonine-protein kinase D1

Regulation collected from pathway and interaction resources:
1. Prkd1 (Serine/threonine-protein kinase D1) activates Prkd1 [HINT, HPRD, HPRD-phos, NetPath, PhosphoSite, SIGNOR, SPIKE, dbPTM, iPTMnet, phosphoELM; PMID 10831594, 10867018, 11741879, 12628923, 19135240, 18669648, 19413330, 19664994, 10473617, 11948398, 15024053, 15383279, 8885868, 11401472, 11912133, 14607845, 15226414, 16563698, 18703509, 19029298, 19767773, 21209314, 21285358, 22981988, 24643961, 27127886, 19369195]
2. Pkd1 acts on Prkd1 [HPRD, Kinexus, PhosphoSite, Sparser, iPTMnet, phosphoELM; PMID 10473617, 10867018, 11514571, 11741879, 12407104, 12477719, 14963034, 15590638, 15755722, 16563698, 17242355, 2407104, 28577984]
3. Abl1 activates Prkd1 [BEL-Large-Corpus, HPRD, KEGG-MEDICUS, Kinexus, Li2012, PhosphoPoint, PhosphoSite, REACH, RLIMS-P, SIGNOR, SPIKE, Sparser, iPTMnet, phosphoELM; PMID 12637538, 12505989, 16891660, 15024053, 15212693, 23329794, 23717204, 28174535, 29933512, 20841568]
4. Prkca activates Prkd1 [BEL-Large-Corpus, HPRD, Kinexus, NetworKIN, PhosphoNetworks, PhosphoSite, SIGNOR, Wang, iPTMnet, phosphoELM; PMID 10867018, 11741879, 11948398, 15024053, 15383279, 17570479, 18337243, 10197446, 15212693]
5. Prkcd activates Prkd1 [BEL-Large-Corpus, HPRD, Kinexus, PhosphoNetworks, PhosphoSite, REACH, SIGNOR, iPTMnet, phosphoELM; PMID 10867018, 11741879, 11948398, 15024053, 15383279, 21726532, 15212693, 23109817]
6. Src (Proto-oncogene tyrosine-protein kinase Src) activates Prkd1 [HPRD, Kinexus, PhosphoPoint, PhosphoSite, REACH, SIGNOR, Sparser, Wang, iPTMnet, phosphoELM; PMID 12637538, 17804414, 28842658, 12505989, 28174535, 28361035, 29933512]
7. Prkch (Protein kinase C eta type) activates Prkd1 [HPRD, HPRD-phos, Kinexus, PhosphoNetworks, PhosphoPoint, PhosphoSite, SIGNOR, iPTMnet, phosphoELM; PMID 10867018, 11741879, 11948398, 15024053, 15383279, 10197446]
8. Ywhaq (14-3-3 protein theta) activates Prkd1 [HINT, HPRD, SPIKE, SignaLink3; PMID 10092600, 10831594, 16713569, 23331499]
9. A6JJS2 inhibits Prkd1 [SIGNOR, SPIKE, dbPTM, iPTMnet; PMID 19135240, 19369195, 19413330]
10. Prkce activates Prkd1 [HINT, HPRD, PhosphoPoint, PhosphoSite, RLIMS-P, Wang, iPTMnet, phosphoELM; PMID 10092595, 19011111, 12407104]
11. Prkd3 acts on Prkd1 [HINT, HPRD, PhosphoSite, iPTMnet, phosphoELM; PMID 32707033, 33961781, 35271311]
12. A6J6S3 activates Prkd1 [HPRD, NetPath, SPIKE, Wang; PMID 8885868]
13. Akt1 (RAC-alpha serine/threonine-protein kinase) acts on Prkd1 [NetworKIN, Wang; PMID 17570479]
14. Ppp1ca (Serine/threonine-protein phosphatase PP1-alpha catalytic subunit) acts on Prkd1 [DEPOD; PMID 9507012]
15. Ppp1cb (Serine/threonine-protein phosphatase PP1-beta catalytic subunit) acts on Prkd1 [DEPOD; PMID 9507012]
16. Ppp1cc (Serine/threonine-protein phosphatase PP1-gamma catalytic subunit) acts on Prkd1 [DEPOD; PMID 9507012]
17. Ppp2ca (Serine/threonine-protein phosphatase 2A catalytic subunit alpha isoform) inhibits Prkd1 [DEPOD, Wang; PMID 9507012]
18. Ppp2cal1 inhibits Prkd1 [DEPOD, Wang; PMID 9507012]
19. Ppp2cb (Serine/threonine-protein phosphatase 2A catalytic subunit beta isoform) acts on Prkd1 [DEPOD; PMID 9507012]
20. Signalling regulators without a cited paper, each activates Prkd1: A0A8I5Y5L2, A6IGA8, A6JW94, Cck, Dgkz, Fyn, Gpr160, Lyn, Pdpk1, Rhoa [Wang]; A6ID14 [KEGG-MEDICUS]; Prkcb [HPRD, PhosphoSite, Wang, phosphoELM]; Prkcz [Wang, iPTMnet]
21. Signalling regulators without a cited paper, each inhibits Prkd1: Capn1, Capn2 [Wang]
22. Signalling regulators without a cited paper, each acts on Prkd1: Prkaca [PhosphoSite, iPTMnet]; Prkcg [HPRD, PhosphoSite, phosphoELM]
23. Foxp3 regulates transcription of Prkd1 [HTRIdb; PMID 20554955]
24. Phosphorylation at Tyr93 by Src [SIGNOR; PMID 17804414]
25. Phosphorylation at Tyr96 by Src [KEA, PhosphoSite, SIGNOR, Sparser, phosphoELM; PMID 17804414, 28174535, 28361035, 29933512]
26. Phosphorylation at Ser203 by Prkd1 [HPRD, KEA, PhosphoSite, SIGNOR, phosphoELM; PMID 10867018, 19664994]; Pkd1 [HPRD, KEA, PhosphoSite, phosphoELM; PMID 10867018, 15755722]; A6JJS2 [PhosphoSite]; Pak2 [PhosphoSite]; Pak1 [PhosphoSite]; Prkaca [PhosphoSite]
27. Phosphorylation at Ser206 by A6JJS2 [PhosphoSite]
28. Phosphorylation at Ser255 by A6JJS2 [PhosphoSite]
29. Phosphorylation at Ser403 by A6JJS2 [PhosphoSite, dbPTM; PMID 19135240, 19369195, 19413330]
30. Phosphorylation at Ser407 by A6JJS2 [PhosphoSite]
31. Phosphorylation at Ser427 by Prkaca [PhosphoSite]
32. Phosphorylation at Tyr438 by Src [SIGNOR; PMID 12637538]; Abl1 [SIGNOR; PMID 12637538]
33. Phosphorylation at Tyr469 by Src [SIGNOR; PMID 12637538]; Abl1 [SIGNOR; PMID 12637538]
34. Phosphorylation at Tyr508 by Src [SIGNOR; PMID 12637538]; Abl1 [SIGNOR; PMID 12637538]
35. Phosphorylation at Ser744 by Prkca [BEL-Large-Corpus, HPRD, KEA, PhosphoNetworks, PhosphoSite, SIGNOR, phosphoELM; PMID 10867018, 11741879, 11948398, 15024053, 15383279, 17570479, 10197446, 15212693]; Prkch [HPRD, KEA, PhosphoNetworks, PhosphoSite, SIGNOR, phosphoELM; PMID 10867018, 11741879, 11948398, 15024053, 15383279, 10197446]; Prkcd [HPRD, KEA, PhosphoSite, REACH, SIGNOR, phosphoELM; PMID 10867018, 11741879, 11948398, 15024053, 15383279, 23109817]; Prkd1 [HPRD, KEA, PhosphoSite, RLIMS-P, SIGNOR, phosphoELM; PMID 10867018, 11741879, 11948398, 15024053, 15383279, 22227248]; Prkca [SIGNOR; PMID 10197446]; Prkcd [PhosphoSite, SIGNOR; PMID 15024053]; Pkd1 [KEA; PMID 11741879]; Prkce [PhosphoSite]; Prkce [HPRD, PhosphoSite, phosphoELM]; Prkcz [PhosphoSite]; Prkd3 [HPRD, PhosphoSite, phosphoELM]
36. Phosphorylation at Ser748 by Prkd1 [HPRD, KEA, PhosphoSite, RLIMS-P, SIGNOR, phosphoELM; PMID 10867018, 18669648, 11741879, 11948398, 15024053, 15383279, 18337243, 19029298, 20444281, 20725733, 21132013, 22227248, 28174535]; Prkca [BEL-Large-Corpus, HPRD, KEA, PhosphoNetworks, PhosphoSite, SIGNOR, phosphoELM; PMID 10867018, 11741879, 11948398, 15024053, 15383279, 17570479, 10197446, 15212693]; Prkch [HPRD, KEA, PhosphoSite, SIGNOR, phosphoELM; PMID 10867018, 11741879, 11948398, 15024053, 15383279, 10197446]; Prkcd [BEL-Large-Corpus, HPRD, KEA, PhosphoNetworks, PhosphoSite, SIGNOR, phosphoELM; PMID 10867018, 11741879, 11948398, 15024053, 15383279, 15212693]; Prkca [SIGNOR; PMID 10197446]; Prkcd [PhosphoSite, SIGNOR; PMID 15024053]; Prkce [HPRD, PhosphoSite, RLIMS-P, phosphoELM; PMID 12407104]; Pkd1 [KEA; PMID 11741879]; A6JJS2 [PhosphoSite]; Prkce [PhosphoSite]; Prkcz [PhosphoSite]; Prkd3 [HPRD, PhosphoSite, phosphoELM]
37. Phosphorylation at Ser916 by Prkd1 [HPRD, KEA, PhosphoSite, REACH, RLIMS-P, SIGNOR, Sparser, phosphoELM; PMID 10867018, 19413330, 10473617, 11741879, 10859332, 11245610, 11832328, 15738054, 15824133, 16098040, 17485491, 18164589, 19029298, 19135240, 19794144, 19875622, 20177824, 20444281, 20725733, 21132013, 21209314, 21292998, 21696630, 22582392, 24219103, 25080487, 25874616, 25889812, 26304723, 26443497, 27127886, 28174535, 28228588, 28577984, 14607845, 16563698]; Pkd1 [HPRD, KEA, PhosphoSite, Sparser, phosphoELM; PMID 10473617, 10867018, 11741879, 16563698, 28577984]; Prkd2 [PhosphoSite]
38. Binding partners, no direction known: Ywhaz [HINT, InnateDB; PMID 12893243, 35271311]